Carbohydrate metabolism > sucrose metabolism
Brassica oleracea, MapMan bin assignment (PLAZA 5.0)

Identifier: 3.1
Parent bin: Carbohydrate metabolism
Child terms with annotated genes: Carbohydrate metabolism > sucrose metabolism > triose-phosphate translocation (2); Carbohydrate metabolism > sucrose metabolism > biosynthesis (28); Carbohydrate metabolism > sucrose metabolism > translocation (2); Carbohydrate metabolism > sucrose metabolism > degradation (55); Carbohydrate metabolism > sucrose metabolism > regulation of sucrose/starch partitioning (3)

Carbohydrate metabolism > sucrose metabolism > triose-phosphate translocation (2):
BolC2t10755H, BolC7t43471H

Carbohydrate metabolism > sucrose metabolism > biosynthesis (28):
- BolC9t55419H
- BolC4t28029H
- BolC4t23189H
- BolC5t31858H
- BolC5t35024H
- BolC4t25649H
- BolC2t07032H
- BolC5t31859H
- BolC3t14706H
- BolC4t25259H
- BolC5t30938H
- BolC1t02181H
- BolC8t49818H
- BolC9t60058H
- BolC8t50431H
- BolC2t10288H
- BolC9t58459H
- BolC6t37266H
- BolC8t50555H
- BolC3t13071H
- BolC5t29089H
- BolC4t25257H
- BolC4t25393H
- BolC4t27960H
- BolC7t44783H
- BolC4t25574H
- BolC8t47598H
- BolC3t21296H

Carbohydrate metabolism > sucrose metabolism > translocation (2):
- BolC2t11187H
- BolC7t43864H

Carbohydrate metabolism > sucrose metabolism > degradation (55):
- BolC1t00133H
- BolC1t00387H
- BolC1t02585H
- BolC1t05030H
- BolC1t05663H
- BolC2t06171H
- BolC3t13119H
- BolC3t13651H
- BolC3t14275H
- BolC3t14454H
- BolC3t14738H
- BolC3t15765H
- BolC3t15803H
- BolC3t20142H
- BolC3t20824H
- BolC3t21283H
- BolC4t23424H
- BolC4t24091H
- BolC4t24904H
- BolC4t25618H
- BolC4t27598H
- BolC4t28000H
- BolC5t29206H
- BolC5t29843H
- BolC5t30872H
- BolC5t32096H
- BolC5t32462H
- BolC5t33172H
- BolC5t34067H
- BolC5t34068H
- BolC5t34732H
- BolC6t35349H
- BolC6t35675H
- BolC6t36086H
- BolC6t36971H
- BolC6t37784H
- BolC6t38519H
- BolC6t39068H
- BolC6t39663H
- BolC6t39795H
- BolC7t40590H
- BolC7t44498H
- BolC8t47027H
- BolC8t47844H
- BolC8t51048H
- BolC8t52293H
- BolC9t53115H
- BolC9t54399H
- BolC9t54467H
- BolC9t54469H
- BolC9t54851H
- BolC9t57007H
- BolC9t58276H
- BolC9t58398H
- BolC9t59321H

Carbohydrate metabolism > sucrose metabolism > regulation of sucrose/starch partitioning (3):
BolC8t47077H, BolC5t29289H, BolC8t52609H
